# Carubv10014214m.g targets

Organism: Capsella rubella
Source: PlantRegMap
Method: promoter scan with the factor's binding motif, no further support

Genes with the motif in their promoter (208):
Carubv10000124m.g, Carubv10000421m.g, Carubv10000785m.g, Carubv10000848m.g, Carubv10000982m.g, Carubv10001041m.g, Carubv10001081m.g, Carubv10001346m.g, Carubv10001556m.g, Carubv10001570m.g, Carubv10001680m.g, Carubv10001764m.g, Carubv10001785m.g, Carubv10001895m.g, Carubv10002276m.g, Carubv10002576m.g, Carubv10003093m.g, Carubv10003152m.g, Carubv10003378m.g, Carubv10003550m.g, Carubv10003607m.g, Carubv10003642m.g, Carubv10003766m.g, Carubv10003859m.g, Carubv10003977m.g,
Carubv10004003m.g, Carubv10004060m.g, Carubv10004208m.g, Carubv10004212m.g, Carubv10004440m.g, Carubv10004443m.g, Carubv10004594m.g, Carubv10004752m.g, Carubv10004820m.g, Carubv10004834m.g, Carubv10004874m.g, Carubv10005250m.g, Carubv10005387m.g, Carubv10005402m.g, Carubv10005458m.g, Carubv10005513m.g, Carubv10005599m.g, Carubv10005661m.g, Carubv10005794m.g, Carubv10005864m.g, Carubv10005870m.g, Carubv10005925m.g, Carubv10005953m.g, Carubv10006048m.g, Carubv10006243m.g,
Carubv10006337m.g, Carubv10006419m.g, Carubv10006448m.g, Carubv10006559m.g, Carubv10006565m.g, Carubv10006954m.g, Carubv10007277m.g, Carubv10007449m.g, Carubv10007510m.g, Carubv10007536m.g, Carubv10007548m.g, Carubv10007610m.g, Carubv10007940m.g, Carubv10008010m.g, Carubv10008011m.g, Carubv10008425m.g, Carubv10008512m.g, Carubv10008523m.g, Carubv10008601m.g, Carubv10008651m.g, Carubv10008772m.g, Carubv10008785m.g, Carubv10009011m.g, Carubv10009014m.g, Carubv10009217m.g,
Carubv10009272m.g, Carubv10009431m.g, Carubv10009689m.g, Carubv10009883m.g, Carubv10009952m.g, Carubv10009986m.g, Carubv10010046m.g, Carubv10010269m.g, Carubv10010337m.g, Carubv10010620m.g, Carubv10010634m.g, Carubv10010711m.g, Carubv10010789m.g, Carubv10010831m.g, Carubv10010904m.g, Carubv10010930m.g, Carubv10011195m.g, Carubv10011287m.g, Carubv10011336m.g, Carubv10011690m.g, Carubv10011933m.g, Carubv10011988m.g, Carubv10012289m.g, Carubv10012333m.g, Carubv10012522m.g,
Carubv10012975m.g, Carubv10013301m.g, Carubv10013510m.g, Carubv10013698m.g, Carubv10013821m.g, Carubv10013964m.g, Carubv10013984m.g, Carubv10014140m.g, Carubv10014214m.g, Carubv10014481m.g, Carubv10014642m.g, Carubv10014764m.g, Carubv10014971m.g, Carubv10015017m.g, Carubv10015307m.g, Carubv10015458m.g, Carubv10015634m.g, Carubv10016220m.g, Carubv10016240m.g, Carubv10016370m.g, Carubv10016391m.g, Carubv10016775m.g, Carubv10016804m.g, Carubv10016825m.g, Carubv10016852m.g,
Carubv10016871m.g, Carubv10017068m.g, Carubv10017080m.g, Carubv10017155m.g, Carubv10017159m.g, Carubv10017220m.g, Carubv10017244m.g, Carubv10017378m.g, Carubv10017409m.g, Carubv10017509m.g, Carubv10017528m.g, Carubv10017561m.g, Carubv10017580m.g, Carubv10017595m.g, Carubv10017735m.g, Carubv10017780m.g, Carubv10017835m.g, Carubv10018156m.g, Carubv10018208m.g, Carubv10018218m.g, Carubv10018238m.g, Carubv10018344m.g, Carubv10018662m.g, Carubv10018741m.g, Carubv10018933m.g,
Carubv10018944m.g, Carubv10019022m.g, Carubv10019360m.g, Carubv10019627m.g, Carubv10019842m.g, Carubv10019843m.g, Carubv10020123m.g, Carubv10020180m.g, Carubv10020617m.g, Carubv10020764m.g, Carubv10020916m.g, Carubv10020929m.g, Carubv10021572m.g, Carubv10021842m.g, Carubv10021928m.g, Carubv10022003m.g, Carubv10022057m.g, Carubv10022130m.g, Carubv10022418m.g, Carubv10022430m.g, Carubv10022885m.g, Carubv10022958m.g, Carubv10023264m.g, Carubv10023780m.g, Carubv10023851m.g,
Carubv10023863m.g, Carubv10023879m.g, Carubv10024182m.g, Carubv10024278m.g, Carubv10024305m.g, Carubv10024480m.g, Carubv10024514m.g, Carubv10024623m.g, Carubv10024650m.g, Carubv10025195m.g, Carubv10025785m.g, Carubv10025923m.g, Carubv10026000m.g, Carubv10026062m.g, Carubv10026126m.g, Carubv10026196m.g, Carubv10026444m.g, Carubv10026650m.g, Carubv10026753m.g, Carubv10026916m.g, Carubv10027119m.g, Carubv10027256m.g, Carubv10027270m.g, Carubv10027377m.g, Carubv10027385m.g,
Carubv10027431m.g, Carubv10027567m.g, Carubv10027674m.g, Carubv10027872m.g, Carubv10028217m.g, Carubv10028555m.g, Carubv10028566m.g, Carubv10028673m.g
